Sensory perception of taste

Organism: Danio rerio
Source: Reactome R-DRE-9717189; GO: sensory perception of taste (GO:0050909)

Inferred computationally, by protein orthology, from the curated human pathway; names of forms and residue numbers follow that pathway's proteins.

PMID: 32936320, 20107438, 32185015, 28655883, 24607224

Part of: Sensory Perception
Contains the pathways:
- Sensory perception of sweet, bitter, and umami (glutamate) taste

Genes (sub-pathways included) (11): gnat1, gnb1a, gnb1b, gnb3a, gng13b, tas1r1, tas1r2.1, tas1r2.2, tas1r3, tas2r200.1, tas2r200.2